Glutathione metabolism in Luteimonas granuli

Class: Sulfur metabolism. Proteins placed by automatic annotation (unreviewed entries).

Member: glutathione gamma-glutamate hydrolase (EC 3.4.19.13); gamma-glutamyltransferase (EC 2.3.2.2). Genes: ggt (FPZ22_01920, A0A518N1K4)
  glutathione + H2O = L-cysteinylglycine + L-glutamate [RHEA:28807]
  an N-terminal (5-L-glutamyl)-[peptide] + an alpha-amino acid = 5-L-glutamyl amino acid + an N-terminal L-alpha-aminoacyl-[peptide] [RHEA:23904]
  an S-substituted glutathione + H2O = an S-substituted L-cysteinylglycine + L-glutamate [RHEA:59468]
Member: glutathione gamma-glutamate hydrolase (EC 3.4.19.13); gamma-glutamyltransferase (EC 2.3.2.2). Genes: ggt (FPZ22_06145, A0A518N3N0)
  an S-substituted glutathione + H2O = an S-substituted L-cysteinylglycine + L-glutamate [RHEA:59468]
  an N-terminal (5-L-glutamyl)-[peptide] + an alpha-amino acid = 5-L-glutamyl amino acid + an N-terminal L-alpha-aminoacyl-[peptide] [RHEA:23904]
  glutathione + H2O = L-cysteinylglycine + L-glutamate [RHEA:28807]
Member: glutathione gamma-glutamate hydrolase (EC 3.4.19.13); gamma-glutamyltransferase (EC 2.3.2.2). Genes: ggt (FPZ22_06990, A0A518N443)
  an S-substituted glutathione + H2O = an S-substituted L-cysteinylglycine + L-glutamate [RHEA:59468]
  glutathione + H2O = L-cysteinylglycine + L-glutamate [RHEA:28807]
  an N-terminal (5-L-glutamyl)-[peptide] + an alpha-amino acid = 5-L-glutamyl amino acid + an N-terminal L-alpha-aminoacyl-[peptide] [RHEA:23904]
